(R)-pantothenate biosynthesis in Corynebacterium urealyticum DSM 7109

Class: Cofactor biosynthesis. Proteins placed by automatic annotation (unreviewed entries).

Sub-pathway: (R)-pantoate from 3-methyl-2-oxobutanoate
Step 1 of 2: 3-methyl-2-oxobutanoate hydroxymethyltransferase (EC 2.1.2.11). Genes: panB (cu1294, B1VGE7)
  (6R)-5,10-methylene-5,6,7,8-tetrahydrofolate + 3-methyl-2-oxobutanoate + H2O = 2-dehydropantoate + (6S)-5,6,7,8-tetrahydrofolate [RHEA:11824]
Step 2 of 2: 2-dehydropantoate 2-reductase (EC 1.1.1.169). Genes: cu1284 (B1VGD7)
  (R)-pantoate + NADP(+) = 2-dehydropantoate + NADPH + H(+) [RHEA:16233]

Sub-pathway: (R)-pantothenate from (R)-pantoate and beta-alanine
Step 1 of 1: pantoate--beta-alanine ligase (AMP-forming) (EC 6.3.2.1). Genes: panC (cu1693, B1VHK3)
  (R)-pantoate + beta-alanine + ATP = (R)-pantothenate + AMP + diphosphate + H(+) [RHEA:10912]
